Cellular respiration > oxidative phosphorylation > cytochrome c oxidase complex > core components > component COX5b
Prasinoderma coloniale, MapMan bin assignment (PLAZA 5.0)

Identifier: 2.4.5.1.4
Parent bin: Cellular respiration > oxidative phosphorylation > cytochrome c oxidase complex > core components

Genes assigned to this bin (1):
- PRCOL_00006407
